Pyridoxal 5'-phosphate salvage pathway

Organism: Arachis duranensis
Source: Plant Reactome R-ADU-1119534; GO: pyridoxal 5'-phosphate salvage (GO:0009443)

Inferred computationally, by protein orthology, from the curated rice pathway; names of forms and residue numbers follow that pathway's proteins.

Parent pathway: Cofactor biosyntheses

Steps (the source gives no order):

Step 1. pyridoxal 5'-phosphate synthase
Inputs: PDXP + O2
Outputs: H2O2 + PXLP
Takes place in: cytosol
Enzyme or catalyst: pyridoxal 5'-phosphate synthase, pyridoxamine phosphate oxidase activity (EC 1.4.3.5)
Where:
  PDXP = pyridoxine 5'-phosphate
  PXLP = pyridoxal 5'-phosphate(2-)
  pyridoxal 5'-phosphate synthase = any of Aradu.X0HV8, Aradu.KST3G, Aradu.ZK7M3

Step 2. Pyridoxamine-phosphate oxidase
Inputs: PXAP + H2O + O2
Outputs: H2O2 + NH3 + PXLP
Takes place in: cytosol
Enzyme or catalyst: pyridoxal 5'-phosphate synthase, pyridoxamine phosphate oxidase activity (EC 1.4.3.5)
Where:
  PXAP = pyridoxamine 5'-phosphate

Genes (3): Aradu.KST3G, Aradu.X0HV8, Aradu.ZK7M3